MapMan bin: RNA processing > pre-mRNA splicing > spliceosome-associated non-snRNP factor activities > splicing factor (SR30/34)
Species: Sequoiadendron giganteum
Database: MapMan bin assignment (PLAZA 5.0)
Identifier: 16.2.6.1
Parent bin: RNA processing > pre-mRNA splicing > spliceosome-associated non-snRNP factor activities

Genes assigned to this bin (6):
SEGI_12774, SEGI_27201, SEGI_12888, SEGI_30271, SEGI_24998, SEGI_29420
